Glutamate metabolism in Alcanivorax pacificus W11 5
Subsystem of EMBL GEMs Alcanivorax pacificus W11 5, a genome-scale metabolic model of Alcanivorax pacificus W11 5. It holds 4 reactions and 6 genes.
The model file names no subsystems; reactions are grouped by the subsystem or pathway that their identifiers have in BiGG, VMH, KEGG or MetaCyc, so a group may be only a fragment of its pathway.

- ATP + L-Glutamate + Ammonium => ADP + L-Glutamine + H+ + Phosphate in the cytosol. Glutamine synthetase (EC 6.3.1.2), encoded by WP_008736321.1 or WP_008736710.1.
- L-Glutamine + H2O => L-Glutamate + Ammonium in the cytosol. Glutaminase (EC 6.3.5.5), encoded by WP_008735521.1.
- L-Glutamate + H2O + NADP+ <=> 2-Oxoglutarate + H+ + NADPH + Ammonium in the cytosol. Glutamate dehydrogenase (NADP) (EC 1.4.1.4), encoded by WP_008734435.1.
- 2-Oxoglutarate + L-Glutamine + H+ + NADPH => 2 L-Glutamate + NADP+ in the cytosol. Glutamate synthase (NADPH) (EC 1.4.1.13), encoded by WP_041025870.1 and WP_041025871.1.